Pathway: One carbon pool by folate - Anaeromicropila herbilytica
KEGG pathway ahb00670
Organism: Anaeromicropila herbilytica (Prokaryotes > Bacteria > Clostridia > Anaeromicropila)
Genes are placed on KEGG's reference pathway by orthology. The organism may not use every step.
Class: Metabolism > Metabolism of cofactors and vitamins

C1-unit interconversion, prokaryotes (module M00140, complete in this genome):
Step 1: Tetrahydrofolate <=> 5,10-Methylenetetrahydrofolate. 5,10-Methylenetetrahydrofolate + Glycine + H2O <=> Tetrahydrofolate + L-Serine (R00945, EC 2.1.2.1). Catalysed by glycine hydroxymethyltransferase: bsdtb5_34210.
Step 2: 5,10-Methylenetetrahydrofolate <=> 5,10-Methenyltetrahydrofolate. 5,10-Methylenetetrahydrofolate + NADP+ <=> 5,10-Methenyltetrahydrofolate + NADPH (R01220, EC 1.5.1.5). Catalysed by methylenetetrahydrofolate dehydrogenase (NADP+) / methenyltetrahydrofolate cyclohydrolase: folD (bsdtb5_27260).
Step 3: 5,10-Methenyltetrahydrofolate <=> 10-Formyltetrahydrofolate. 5,10-Methenyltetrahydrofolate + H2O <=> 10-Formyltetrahydrofolate + H+ (R01655, EC 3.5.4.9). Catalysed by methylenetetrahydrofolate dehydrogenase (NADP+) / methenyltetrahydrofolate cyclohydrolase: folD.
Step 4: 10-Formyltetrahydrofolate <=> Tetrahydrofolate. Tetrahydrofolate + Formate + ATP <=> ADP + Orthophosphate + 10-Formyltetrahydrofolate (R00943, EC 6.3.4.3). Catalysed by formate--tetrahydrofolate ligase: bsdtb5_27380.

Further reactions:
- L-Methionine => S-Adenosyl-L-methionine. Orthophosphate + Diphosphate + S-Adenosyl-L-methionine <=> ATP + L-Methionine + H2O (R00177, EC 2.5.1.6). Catalysed by S-adenosylmethionine synthetase: metK (bsdtb5_00550).
- 5-Methyltetrahydrofolate <=> Tetrahydrofolate. 5-Methyltetrahydrofolate + L-Homocysteine <=> Tetrahydrofolate + L-Methionine (R00946, EC 2.1.1.13). Catalysed by 5-methyltetrahydrofolate--homocysteine methyltransferase: bsdtb5_33400; methionine synthase / methylenetetrahydrofolate reductase (NADH): bsdtb5_33420.
- 5,10-Methylenetetrahydrofolate <=> Dihydrofolate. dUMP + 5,10-Methylenetetrahydrofolate <=> Dihydrofolate + dTMP (R02101, EC 2.1.1.45). Catalysed by thymidylate synthase: thyA1 (bsdtb5_14290).
- Dihydrofolate <=> Tetrahydrofolate. Tetrahydrofolate + NAD+ <=> Dihydrofolate + NADH + H+ (R00936, EC 1.5.1.3). Catalysed by dihydrofolate reductase: folA (bsdtb5_14300).
- Dihydrofolate <=> Tetrahydrofolate. Tetrahydrofolate + NADP+ <=> Dihydrofolate + NADPH + H+ (R00939, EC 1.5.1.3). Catalysed by dihydrofolate reductase: folA.
- 5,10-Methylenetetrahydrofolate => 5-Methyltetrahydrofolate. 5-Methyltetrahydrofolate + NAD+ <=> 5,10-Methylenetetrahydrofolate + NADH + H+ (R07168, EC 1.5.1.54). Catalysed by methionine synthase / methylenetetrahydrofolate reductase (NADH): bsdtb5_33420.
- 5,10-Methenyltetrahydrofolate => Tetrahydrofolate. 5'-Phosphoribosylglycinamide + 5,10-Methenyltetrahydrofolate + H2O <=> 5'-Phosphoribosyl-N-formylglycinamide + Tetrahydrofolate (R04326, EC 2.1.2.2). Catalysed by phosphoribosylglycinamide formyltransferase 1: PurN (bsdtb5_11330).
- 10-Formyltetrahydrofolate <=> Tetrahydrofolate. 10-Formyltetrahydrofolate + 5'-Phosphoribosylglycinamide <=> Tetrahydrofolate + 5'-Phosphoribosyl-N-formylglycinamide (R04325, EC 2.1.2.2). Catalysed by phosphoribosylglycinamide formyltransferase 1: PurN.
- 10-Formyltetrahydrofolate <=> Tetrahydrofolate. 10-Formyltetrahydrofolate + 1-(5'-Phosphoribosyl)-5-amino-4-imidazolecarboxamide <=> Tetrahydrofolate + 1-(5'-Phosphoribosyl)-5-formamido-4-imidazolecarboxamide (R04560, EC 2.1.2.3). Catalysed by phosphoribosylaminoimidazolecarboxamide formyltransferase / IMP cyclohydrolase: purH (bsdtb5_36110).
- Folate => Tetrahydrofolate. Tetrahydrofolate + 2 NAD+ <=> Folate + 2 NADH + 2 H+ (R00937, EC 1.5.1.3). Catalysed by dihydrofolate reductase: folA.
- Folate => Tetrahydrofolate. Tetrahydrofolate + 2 NADP+ <=> Folate + 2 NADPH + 2 H+ (R00940, EC 1.5.1.3). Catalysed by dihydrofolate reductase: folA.
- Folate <=> Dihydrofolate. Dihydrofolate + NAD+ <=> Folate + NADH + H+ (R02235, EC 1.5.1.3). Catalysed by dihydrofolate reductase: folA.
- Folate <=> Dihydrofolate. Dihydrofolate + NADP+ <=> Folate + NADPH + H+ (R02236, EC 1.5.1.3). Catalysed by dihydrofolate reductase: folA.

Modules complete in this genome:
- C1-unit interconversion, prokaryotes (M00140)
